Mucin type O-glycan biosynthesis - Scophthalmus maximus (turbot)
KEGG pathway smau00512
Organism: Scophthalmus maximus (turbot) (Eukaryotes > Animals > Fishes > other Teleostei)
Genes are placed on KEGG's reference pathway by orthology. The organism may not use every step.
Class: Metabolism > Glycan biosynthesis and metabolism

[O-glycan biosynthesis, mucin type core (module M00056, partly present)]
Step 1: [Protein]-L-serine + UDP-N-acetyl-D-galactosamine => Tn antigen. UDP-N-acetyl-D-galactosamine + [Protein]-L-serine <=> UDP + Tn antigen (R05907, EC 2.4.1.41). Catalysed by polypeptide N-acetylgalactosaminyltransferase: galnt3 (118282515), 118282565, galnt13 (118282976), galnt16 (118285812), galnt14 (118290169), galnt11 (118290964), galnt4 (118291831), galnt12 (118291832), 118292467, galnt17 (118299688), 118300800, 118301213, galnt2 (118302721), galnt18b (118302748), galnt7 (118312437), galnt9 (118313418), 118315577, 118315585, galnt6 (118316552), galnt1 (118319136), 118320342.
Step 2: Tn antigen => Thomsen-Friedenreich antigen. UDP-D-galactose + Tn antigen <=> UDP + Thomsen-Friedenreich antigen (R05908, EC 2.4.1.122). Catalysed by glycoprotein-N-acetylgalactosamine 3-beta-galactosyltransferase: c1galt1a (118291653), c1galt1lb (118308948), c1galt1la (118316828); C1GALT1-specific chaperone 1: c1galt1c1 (118319715).
Step 3: Thomsen-Friedenreich antigen => (Gal)1 (GalNAc)1 (GlcNAc)1 (Ser/Thr)1. UDP-N-acetyl-D-glucosamine + Thomsen-Friedenreich antigen <=> UDP + G00025 (R05912, EC 2.4.1.102). Catalysed by beta-1,3-galactosyl-O-glycosyl-glycoprotein beta-1,6-N-acetylglucosaminyltransferase: 118314023; N-acetylglucosaminyltransferase 3, mucin type: 124850102; beta-1,6-N-acetylglucosaminyltransferase 4: 118301402.
Step 4: From the product of step 1: Tn antigen => (GalNAc)1 (GlcNAc)1 (Ser/Thr)1. Reaction R05909. No gene is listed for this step.
Step 5: (GalNAc)1 (GlcNAc)1 (Ser/Thr)1 => (GalNAc)1 (GlcNAc)2 (Ser/Thr)1. UDP-N-acetyl-D-glucosamine + G00028 <=> UDP + G00029 (R05915, EC 2.4.1.148). Catalysed by N-acetylglucosaminyltransferase 3, mucin type: 124850102.
Step 6: From the product of step 1: Tn antigen => (GalNAc)1 (GlcNAc)1 (Ser/Thr)1. UDP-N-acetyl-D-glucosamine + Tn antigen <=> UDP + G00031 (R05910, EC 2.4.1.102). Catalysed by beta-1,3-galactosyl-O-glycosyl-glycoprotein beta-1,6-N-acetylglucosaminyltransferase: 118314023.

[Further reactions]
* Thomsen-Friedenreich antigen => Sialyl T antigen. CMP-N-acetylneuraminate + Thomsen-Friedenreich antigen <=> CMP + Sialyl T antigen (R05913, EC 2.4.3.4). Catalysed by beta-galactoside alpha-2,3-sialyltransferase (sialyltransferase 4A): 118311404; beta-galactoside alpha-2,3-sialyltransferase (sialyltransferase 4B): st3gal2 (118315420).
* Sialyl T antigen => (Gal)1 (GalNAc)1 (Neu5Ac)2 (Ser/Thr)1. CMP-N-acetylneuraminate + Sialyl T antigen <=> CMP + G00027 (R05914, EC 2.4.3.3, 2.4.3.7). Catalysed by N-acetylgalactosaminide alpha-2,6-sialyltransferase (sialyltransferase 7C): st6galnac3 (118311174); N-acetylgalactosaminide alpha-2,6-sialyltransferase (sialyltransferase 7D): st6galnac4 (118284782); alpha-N-acetylgalactosaminide alpha-2,6-sialyltransferase (sialyltransferase 7B): st6galnac (118287198).
* Thomsen-Friedenreich antigen => (Gal)1 (GalNAc)1 (Neu5Ac)1 (Ser/Thr)1. CMP-N-acetylneuraminate + Thomsen-Friedenreich antigen <=> CMP + G10794 (R12704, EC 2.4.3.3). Catalysed by alpha-N-acetylgalactosaminide alpha-2,6-sialyltransferase (sialyltransferase 7B): st6galnac.
* Thomsen-Friedenreich antigen => (Gal)1 (GalNAc)1 (GlcNAc)1 (Ser/Thr)1. UDP-N-acetyl-D-glucosamine + Thomsen-Friedenreich antigen <=> UDP + G13153 (R12705). Catalysed by beta-1,3-N-acetylglucosaminyltransferase 3: 118300122, 118317900.
* (GalNAc)1 (GlcNAc)1 (Ser/Thr)1 => (Gal)1 (GalNAc)1 (GlcNAc)1 (Ser/Thr)1. UDP-D-galactose + G00031 <=> UDP + G00032 (R07628, EC 2.4.1.-). Catalysed by beta-1,4-galactosyltransferase 5: b4galt5 (118316247).
